A KEGG organism pathway
Organism: Methanosarcina mangrovi (Prokaryotes > Archaea > Methanobacteriota > Methanosarcina)
Projected from a reference pathway through KEGG orthologs, so not all of it need apply to this organism.
Only part of this genome's gene assignments is listed here.

## Reactions
* Agmatine => Putrescine. Agmatine + H2O <=> Putrescine + Urea (R01157, EC 3.5.3.11). Catalysed by agmatinase: speB (ACSAZL_01945).
* L-Glutamate => L-Glutamyl 5-phosphate. ATP + L-Glutamate <=> ADP + L-Glutamyl 5-phosphate (R00239, EC 2.7.2.11). Catalysed by glutamate 5-kinase: proB (ACSAZL_01390).

This pathway is Arginine and proline metabolism - Methanosarcina mangrovi.
KEGG pathway mmaj00330
Class: Metabolism > Amino acid metabolism
